# Quorum sensing - Sphingomonas lacunae
KEGG pathway slan02024
Organism: Sphingomonas lacunae (Prokaryotes > Bacteria > Alphaproteobacteria > Sphingomonas)
Genes are placed on KEGG's reference pathway by orthology. The organism may not use every step.
Class: Cellular Processes > Cellular community - prokaryotes

## Interactions and regulation (reference wiring, genes placed by orthology)
* Key: -> activation, -| inhibition, => induced expression, =| repressed expression, --- binding, -+- dissociation, ..> indirect effect, -/- lost interaction, ... state change.
* GV829_09240 [crp] group (GV829_09240 [crp], GV829_13970 [crp], GV829_03480 [crp], GV829_07690 [crp]) => GV829_00465 [zur]

## Genes
* hfq (GV829_12345): RNA chaperone Hfq [K03666]
* GV829_10545: anthranilate synthase component I [K01657; EC 4.1.3.27]
* GV829_10530: aminodeoxychorismate/anthranilate synthase component II [K01658; EC 4.1.3.27]
* GV829_01425: 3-deoxy-7-phosphoheptulonate synthase class II [K01626; EC 2.5.1.54]
* GV829_02295: N-acyl homoserine lactonase family protein [K13075; EC 3.1.1.81]
* GV829_13090: long-chain fatty acid--CoA ligase [K01897; EC 6.2.1.3]
* GV829_02185: AMP-binding protein [K01897; EC 6.2.1.3]
* GV829_02350: acyl--CoA ligase [K01897; EC 6.2.1.3]
* GV829_02515: long-chain fatty acid--CoA ligase [K01897; EC 6.2.1.3]
* GV829_09240: Crp/Fnr family transcriptional regulator [K10914]
* GV829_13970: Crp/Fnr family transcriptional regulator [K10914]
* GV829_03480: Crp/Fnr family transcriptional regulator [K10914]
* GV829_07690: Crp/Fnr family transcriptional regulator [K10914]
* GV829_00465: transcriptional repressor [K09823]
* ribA (GV829_00610): GTP cyclohydrolase II [K01497; EC 3.5.4.25]
* ribD (GV829_04110): bifunctional diaminohydroxyphosphoribosylaminopyrimidine deaminase/5-amino-6-(5-phosphoribosylamino)uracil reductase RibD [K11752; EC 3.5.4.26, 1.1.1.193]
* GV829_03060: ABC transporter substrate-binding protein [K02035]
* yidC (GV829_14060): membrane protein insertase YidC [K03217]
* secE (GV829_03505): preprotein translocase subunit SecE [K03073]
* secG (GV829_10560): preprotein translocase subunit SecG [K03075]
* secY (GV829_05365): preprotein translocase subunit SecY [K03076]
* yajC (GV829_11285): preprotein translocase subunit YajC [K03210]
* GV829_02660: hypothetical protein [K03210]
* secA (GV829_11710): preprotein translocase subunit SecA [K03070; EC 7.4.2.8]
* ftsY (GV829_11515): signal recognition particle-docking protein FtsY [K03110]
* secB (GV829_14100): protein-export chaperone SecB [K03071]
* ffh (GV829_11535): signal recognition particle protein [K03106; EC 3.6.5.4]
